MapMan bin: Nucleotide metabolism > purines > GMP biosynthesis > GMP synthetase (GMPS)
Species: Zea mays
Database: MapMan bin assignment (PLAZA 5.0)
Identifier: 6.1.2.3
Parent bin: Nucleotide metabolism > purines > GMP biosynthesis

Genes assigned to this bin (1):
- LOC100383569 (uncharacterized LOC100383569)
